A KEGG organism pathway
Organism: Comamonas kerstersii (Prokaryotes > Bacteria > Betaproteobacteria > Comamonas)
Derived from the reference map by orthology, which does not show that the pathway is active here.

Reaction sequence 1:
Step 1: Pyruvate + Thiamin diphosphate => 2-(alpha-Hydroxyethyl)thiamine diphosphate. Pyruvate + Thiamin diphosphate <=> 2-(alpha-Hydroxyethyl)thiamine diphosphate + CO2 (R00014, EC 1.2.4.1). Catalysed by pyruvate dehydrogenase E1 component: B5M06_15140.
Step 2: 2-(alpha-Hydroxyethyl)thiamine diphosphate + Enzyme N6-(lipoyl)lysine <=> [Dihydrolipoyllysine-residue acetyltransferase] S-acetyldihydrolipoyllysine + Thiamin diphosphate (R03270, EC 1.2.4.1). Catalysed by pyruvate dehydrogenase E1 component: B5M06_15140.
Step 3: [Dihydrolipoyllysine-residue acetyltransferase] S-acetyldihydrolipoyllysine => Acetyl-CoA + Enzyme N6-(dihydrolipoyl)lysine. Acetyl-CoA + Enzyme N6-(dihydrolipoyl)lysine <=> CoA + [Dihydrolipoyllysine-residue acetyltransferase] S-acetyldihydrolipoyllysine (R02569, EC 2.3.1.12). Catalysed by pyruvate dehydrogenase E2 component (dihydrolipoyllysine-residue acetyltransferase): B5M06_15135.
Alternative to steps 1-3: Pyruvate => Acetyl-CoA. Pyruvate + CoA + NAD+ <=> Acetyl-CoA + CO2 + NADH + H+ (R00209, EC 1.2.1.104). Catalysed by pyruvate dehydrogenase E1 component: B5M06_15140; dihydrolipoyl dehydrogenase: B5M06_15130, B5M06_15830; pyruvate dehydrogenase E2 component (dihydrolipoyllysine-residue acetyltransferase): B5M06_15135.
Step 4: Enzyme N6-(dihydrolipoyl)lysine <=> Enzyme N6-(lipoyl)lysine. Enzyme N6-(dihydrolipoyl)lysine + NAD+ <=> Enzyme N6-(lipoyl)lysine + NADH + H+ (R07618, EC 1.8.1.4). Catalysed by dihydrolipoyl dehydrogenase: B5M06_15130, B5M06_15830.

Reaction sequence 2:
Step 1: Octanoyl-[acp] => [Lipoyl-carrier protein E2]-N6-octanoyl-L-lysine. Octanoyl-[acp] + Lipoyl-carrier protein E2 <=> [Lipoyl-carrier protein E2]-N6-octanoyl-L-lysine + Acyl-carrier protein (R12427, EC 2.3.1.181). Catalysed by lipoyl(octanoyl) transferase: B5M06_04790.
Step 2: [Lipoyl-carrier protein E2]-N6-octanoyl-L-lysine => Enzyme N6-(dihydrolipoyl)lysine. [Lipoyl-carrier protein E2]-N6-octanoyl-L-lysine + [Fe-S] cluster scaffold protein carrying a [4Fe-4S]2+ cluster + 2 S-Adenosyl-L-methionine + 2 Reduced [2Fe-2S] ferredoxin + 8 H+ <=> Enzyme N6-(dihydrolipoyl)lysine + [Fe-S] cluster scaffold protein + 2 Hydrogen sulfide + 4 Fe2+ + 2 L-Methionine + 2 5'-Deoxyadenosine + 2 Oxidized [2Fe-2S] ferredoxin (R12423, EC 2.8.1.8). Catalysed by lipoyl synthase: B5M06_04795.
Step 3: From the substrate of step 1: Octanoyl-[acp] => [Glycine cleavage system H]-N6-octanoyl-L-lysine. Octanoyl-[acp] + Glycine cleavage system H <=> [Glycine cleavage system H]-N6-octanoyl-L-lysine + Acyl-carrier protein (R12428, EC 2.3.1.181). Catalysed by lipoyl(octanoyl) transferase: B5M06_04790.
Step 4: [Glycine cleavage system H]-N6-octanoyl-L-lysine => Dihydrolipoylprotein. [Glycine cleavage system H]-N6-octanoyl-L-lysine + [Fe-S] cluster scaffold protein carrying a [4Fe-4S]2+ cluster + 2 S-Adenosyl-L-methionine + 2 Reduced [2Fe-2S] ferredoxin + 8 H+ <=> Dihydrolipoylprotein + [Fe-S] cluster scaffold protein + 2 Hydrogen sulfide + 4 Fe2+ + 2 L-Methionine + 2 5'-Deoxyadenosine + 2 Oxidized [2Fe-2S] ferredoxin (R12424, EC 2.8.1.8). Catalysed by lipoyl synthase: B5M06_04795.

Reaction sequence 3:
Step 1: Glycine + Lipoylprotein <=> [Protein]-S8-aminomethyldihydrolipoyllysine + CO2 (R03425, EC 1.4.4.2). Catalysed by glycine cleavage system P protein (glycine dehydrogenase): B5M06_16055.
Step 2: [Protein]-S8-aminomethyldihydrolipoyllysine + Tetrahydrofolate <=> Dihydrolipoylprotein + 5,10-Methylenetetrahydrofolate + Ammonia (R04125, EC 2.1.2.10). Catalysed by glycine cleavage system T protein (aminomethyltransferase): gcvT (B5M06_16045).
Step 3: Dihydrolipoylprotein <=> Lipoylprotein. Dihydrolipoylprotein + NAD+ <=> Lipoylprotein + NADH + H+ (R03815, EC 1.8.1.4). Catalysed by dihydrolipoyl dehydrogenase: B5M06_15130, B5M06_15830.
Step 4: From the substrate of step 2: Glycine + Tetrahydrofolate => Ammonia + 5,10-Methylenetetrahydrofolate. Glycine + Tetrahydrofolate + NAD+ <=> 5,10-Methylenetetrahydrofolate + Ammonia + CO2 + NADH + H+ (R01221, EC 1.4.1.27). Catalysed by glycine cleavage system P protein (glycine dehydrogenase): B5M06_16055; dihydrolipoyl dehydrogenase: B5M06_15130, B5M06_15830; glycine cleavage system T protein (aminomethyltransferase): gcvT; glycine cleavage system H protein: B5M06_16050.

Further reactions:
2-Oxoglutarate + Thiamin diphosphate => 3-Carboxy-1-hydroxypropyl-ThPP. 2-Oxoglutarate + Thiamin diphosphate <=> 3-Carboxy-1-hydroxypropyl-ThPP + CO2 (R00621, EC 1.2.4.2). Catalysed by 2-oxoglutarate dehydrogenase E1 component: B5M06_15840.
3-Carboxy-1-hydroxypropyl-ThPP + Enzyme N6-(lipoyl)lysine <=> [Dihydrolipoyllysine-residue succinyltransferase] S-succinyldihydrolipoyllysine + Thiamin diphosphate (R03316, EC 1.2.4.2). Catalysed by 2-oxoglutarate dehydrogenase E1 component: B5M06_15840.
[Dihydrolipoyllysine-residue succinyltransferase] S-glutaryldihydrolipoyllysine => Enzyme N6-(dihydrolipoyl)lysine + Glutaryl-CoA. Glutaryl-CoA + Enzyme N6-(dihydrolipoyl)lysine <=> CoA + [Dihydrolipoyllysine-residue succinyltransferase] S-glutaryldihydrolipoyllysine (R02571, EC 2.3.1.61). Catalysed by 2-oxoglutarate dehydrogenase E2 component (dihydrolipoamide succinyltransferase): B5M06_15835.
[Dihydrolipoyllysine-residue succinyltransferase] S-succinyldihydrolipoyllysine => Succinyl-CoA + Enzyme N6-(dihydrolipoyl)lysine. Succinyl-CoA + Enzyme N6-(dihydrolipoyl)lysine <=> CoA + [Dihydrolipoyllysine-residue succinyltransferase] S-succinyldihydrolipoyllysine (R02570, EC 2.3.1.61). Catalysed by 2-oxoglutarate dehydrogenase E2 component (dihydrolipoamide succinyltransferase): B5M06_15835.

The pathway described above: Lipoic acid metabolism - Comamonas kerstersii
KEGG pathway cke00785
Class: Metabolism > Metabolism of cofactors and vitamins

Modules complete in this genome:
Glycine cleavage system (M00621)
Pyruvate oxidation, pyruvate => acetyl-CoA (M00307)
Lipoic acid biosynthesis, plants and bacteria, octanoyl-ACP => dihydrolipoyl-E2/H (M00881)
